IMP biosynthesis via salvage pathway in Flavobacterium fryxellicola

Class: Purine metabolism. Proteins placed by automatic annotation (unreviewed entries).

Sub-pathway: IMP from hypoxanthine
Step 1 of 1: hypoxanthine phosphoribosyltransferase (EC 2.4.2.8). Genes: FBFR_10915 (A0A167WRP8)
  GMP + diphosphate = guanine + 5-phospho-alpha-D-ribose 1-diphosphate [RHEA:25424]
  IMP + diphosphate = hypoxanthine + 5-phospho-alpha-D-ribose 1-diphosphate [RHEA:17973]
